Benzoate degradation in unclassified Oscillibacter (metagenomic species pangenome msp_0791)
Subsystem of Gut microbiome atlas model msp_0791, a genome-scale metabolic model of unclassified Oscillibacter (metagenomic species pangenome msp_0791). It holds 3 reactions.
The model file names no subsystems; reactions are grouped by the subsystem or pathway that their identifiers have in BiGG, VMH, KEGG or MetaCyc, so a group may be only a fragment of its pathway.

1. (S)-3-Hydroxybutanoyl-CoA:NADP+ oxidoreductase, EC 1.1.1.157
   NADPH + H+ + Acetoacetyl-CoA → NADP + (S)-3-Hydroxybutyryl-CoA  (cytosol)

2. 4-Carboxymuconolactone carboxy-lyase, EC 4.1.1.44
   H+ + 4-Carboxymuconolactone ⇌ CO2 + 3-oxoadipate-enol-lactone  (cytosol)

3. 4-Carboxymethylbut-3-en-4-olide enol-lactonohydrolase, EC 3.1.1.24
   H2O + 3-oxoadipate-enol-lactone → H+ + 3-Oxoadipate  (cytosol)